L-proline degradation into L-glutamate in Microbotryum saponariae

Class: Amino-acid degradation. Proteins placed by automatic annotation (unreviewed entries).

Sub-pathway: L-glutamate from L-proline
Step 2 of 2: L-glutamate gamma-semialdehyde dehydrogenase (EC 1.2.1.88). Genes: BZ3500_MVSOF-1268-A1-R1_CHR5-2G07746 (A0A2X0MJ58)
  L-glutamate 5-semialdehyde + NAD(+) + H2O = L-glutamate + NADH + 2 H(+) [RHEA:30235]
